3-deoxy-D-manno-octulosonate biosynthesis in Allostella humosa

Class: Carbohydrate biosynthesis. Proteins placed by automatic annotation (unreviewed entries).

Sub-pathway: 3-deoxy-D-manno-octulosonate from D-ribulose 5-phosphate
Step 2 of 3: 3-deoxy-8-phosphooctulonate synthase (EC 2.5.1.55). Genes: kdsA (EDC65_0737, A0A3N1MFQ1)
  D-arabinose 5-phosphate + phosphoenolpyruvate + H2O = 3-deoxy-alpha-D-manno-2-octulosonate-8-phosphate + phosphate [RHEA:14053]
